Pathway: beta-Lactam resistance - Tenacibaculum retecalamus
KEGG pathway trt01501
Organism: Tenacibaculum retecalamus (Prokaryotes > Bacteria > Bacteroidota > Tenacibaculum)
Genes are placed on KEGG's reference pathway by orthology. The organism may not use every step.
Only part of this genome's gene assignments is listed here.
Class: Human Diseases > Drug resistance: antimicrobial

Interactions and regulation (reference wiring, genes placed by orthology):
Key: -> activation, -| inhibition, => induced expression, =| repressed expression, --- binding, -+- dissociation, ..> indirect effect, -/- lost interaction, ... state change.
blaOXA -| beta-Lactam antibiotics
beta-Lactam antibiotics -| PG912_00950 [mrcA]/PG912_13250 [mrcA]; mrdA; PG912_11545 [ftsI]; PG912_08255 [tolC]
beta-Lactam antibiotics -> PG912_11745 [blaR1]

Genes:
PG912_05030: serine hydrolase [K01207; EC 3.2.1.52]
PG912_11745: M56 family metallopeptidase [K02172]
PG912_11545: penicillin-binding protein [K03587; EC 3.4.16.4]
PG912_00950: transglycosylase domain-containing protein [K05366; EC 2.4.99.28, 3.4.16.4]
PG912_13250: transglycosylase domain-containing protein [K05366; EC 2.4.99.28, 3.4.16.4]
mrdA (PG912_11400): penicillin-binding protein 2 [K05515; EC 3.4.16.4]
PG912_08255: TolC family protein [K12340]
blaOXA (PG912_12880): beta-lactamase class D [K17838; EC 3.5.2.6]
